Coenzyme A biosynthesis in Streptomyces adustus

Class: Cofactor biosynthesis. Proteins placed by automatic annotation (unreviewed entries).

Sub-pathway: CoA from (R)-pantothenate
Step 1 of 5: pantothenate kinase (EC 2.7.1.33). Genes: coaX (FNH09_14045, A0A5N8VAS8), coaA (FNH09_15040, A0A5N8VER8)
  (R)-pantothenate + ATP = (R)-4'-phosphopantothenate + ADP + H(+) [RHEA:16373]
Step 3 of 5: phosphopantothenoylcysteine decarboxylase (EC 4.1.1.36); phosphopantothenate--cysteine ligase (CTP) (EC 6.3.2.5). Genes: coaBC (FNH09_34690, A0A5N8VLP3)
  N-[(R)-4-phosphopantothenoyl]-L-cysteine + H(+) = (R)-4'-phosphopantetheine + CO2 [RHEA:16793]
  (R)-4'-phosphopantothenate + L-cysteine + CTP = N-[(R)-4-phosphopantothenoyl]-L-cysteine + CMP + diphosphate + H(+) [RHEA:19397]
Step 4 of 5: pantetheine-phosphate adenylyltransferase (EC 2.7.7.3). Genes: coaD (FNH09_32705, A0A5N8VM74)
  (R)-4'-phosphopantetheine + ATP + H(+) = 3'-dephospho-CoA + diphosphate [RHEA:19801]
Step 5 of 5: dephospho-CoA kinase (EC 2.7.1.24). Genes: coaE (FNH09_41635, A0A5N8VTJ4)
  3'-dephospho-CoA + ATP = ADP + CoA + H(+) [RHEA:18245]
